Pathway: Valine, leucine and isoleucine biosynthesis - Aliivibrio wodanis
KEGG pathway awd00290
Organism: Aliivibrio wodanis (Prokaryotes > Bacteria > other Gammaproteobacteria > Aliivibrio)
Genes are placed on KEGG's reference pathway by orthology. The organism may not use every step.
Class: Metabolism > Amino acid metabolism

[Leucine biosynthesis, 2-oxoisovalerate => 2-oxoisocaproate (module M00432, complete in this genome)]
Step 1: 3-Methyl-2-oxobutanoic acid + Acetyl-CoA => alpha-Isopropylmalate. alpha-Isopropylmalate + CoA <=> Acetyl-CoA + 3-Methyl-2-oxobutanoic acid + H2O (R01213, EC 2.3.3.13). Catalysed by 2-isopropylmalate synthase: leuA (AWOD_I_2384).
Step 2: alpha-Isopropylmalate <=> (2R,3S)-3-Isopropylmalate. alpha-Isopropylmalate <=> 2-Isopropylmaleate + H2O (R03968, EC 4.2.1.33). Catalysed by 3-isopropylmalate/(R)-2-methylmalate dehydratase large subunit: leuC (AWOD_I_2386); 3-isopropylmalate/(R)-2-methylmalate dehydratase small subunit: leuD (AWOD_I_2387). Then: (2R,3S)-3-Isopropylmalate <=> 2-Isopropylmaleate + H2O (R04001, EC 4.2.1.33). Catalysed by 3-isopropylmalate/(R)-2-methylmalate dehydratase large subunit: leuC; 3-isopropylmalate/(R)-2-methylmalate dehydratase small subunit: leuD.
Step 3: (2R,3S)-3-Isopropylmalate => 4-Methyl-2-oxopentanoate. (2R,3S)-3-Isopropylmalate + NAD+ <=> (2S)-2-Isopropyl-3-oxosuccinate + NADH + H+ (R04426, EC 1.1.1.85). Catalysed by 3-isopropylmalate dehydrogenase: leuB (AWOD_I_2385). Then: 4-Methyl-2-oxopentanoate + CO2 <=> (2S)-2-Isopropyl-3-oxosuccinate (R01652). Non-enzymatic.

[Valine/isoleucine biosynthesis, pyruvate => valine / 2-oxobutanoate => isoleucine (module M00019, partly present)]
Step 1: Pyruvate => (S)-2-Acetolactate. (S)-2-Acetolactate + CO2 <=> 2 Pyruvate (R00226, EC 2.2.1.6). Catalysed by acetolactate synthase I/II/III large subunit: ilvI (AWOD_I_0339), ilvG (AWOD_I_2622); acetolactate synthase I/III small subunit: ilvH (AWOD_I_0340); acetolactate synthase II small subunit: ilvM (AWOD_I_2623).
Step 2: (S)-2-Acetolactate <=> 3-Hydroxy-3-methyl-2-oxobutanoic acid (R05071, EC 1.1.1.86). Catalysed by ketol-acid reductoisomerase: ilvC (AWOD_I_2595).
Step 3: 3-Hydroxy-3-methyl-2-oxobutanoic acid <=> (R)-2,3-Dihydroxy-3-methylbutanoate. (R)-2,3-Dihydroxy-3-methylbutanoate + NADP+ <=> 3-Hydroxy-3-methyl-2-oxobutanoic acid + NADPH + H+ (R04440, EC 1.1.1.86). Catalysed by ketol-acid reductoisomerase: ilvC.
* Alternative to steps 2-3: (S)-2-Acetolactate => (R)-2,3-Dihydroxy-3-methylbutanoate. (R)-2,3-Dihydroxy-3-methylbutanoate + NADP+ <=> (S)-2-Acetolactate + NADPH + H+ (R04439, EC 1.1.1.86). Catalysed by ketol-acid reductoisomerase: ilvC.
Step 4: (R)-2,3-Dihydroxy-3-methylbutanoate => 3-Methyl-2-oxobutanoic acid. (R)-2,3-Dihydroxy-3-methylbutanoate <=> 3-Methyl-2-oxobutanoic acid + H2O (R04441, EC 4.2.1.9). Catalysed by dihydroxy-acid dehydratase: ilvD (AWOD_I_2624).
Step 5: 3-Methyl-2-oxobutanoic acid => L-Valine. Reaction R01214. No gene is listed for this step.
Step 6: New starting compound: 2-Oxobutanoate => (S)-2-Aceto-2-hydroxybutanoate. Pyruvate + 2-Oxobutanoate <=> (S)-2-Aceto-2-hydroxybutanoate + CO2 (R08648, EC 2.2.1.6). Catalysed by acetolactate synthase I/II/III large subunit: ilvI, ilvG; acetolactate synthase I/III small subunit: ilvH; acetolactate synthase II small subunit: ilvM.
Step 7: (S)-2-Aceto-2-hydroxybutanoate <=> (R)-3-Hydroxy-3-methyl-2-oxopentanoate (R05069, EC 1.1.1.86). Catalysed by ketol-acid reductoisomerase: ilvC.
Step 8: (R)-3-Hydroxy-3-methyl-2-oxopentanoate <=> (R)-2,3-Dihydroxy-3-methylpentanoate. (R)-2,3-Dihydroxy-3-methylpentanoate + NADP+ <=> (R)-3-Hydroxy-3-methyl-2-oxopentanoate + NADPH + H+ (R05068, EC 1.1.1.86). Catalysed by ketol-acid reductoisomerase: ilvC.
Step 9: (R)-2,3-Dihydroxy-3-methylpentanoate => (S)-3-Methyl-2-oxopentanoic acid. (R)-2,3-Dihydroxy-3-methylpentanoate <=> (S)-3-Methyl-2-oxopentanoic acid + H2O (R05070, EC 4.2.1.9). Catalysed by dihydroxy-acid dehydratase: ilvD.
Step 10: (S)-3-Methyl-2-oxopentanoic acid => L-Isoleucine. Reaction R02199. No gene is listed for this step.

[Isoleucine biosynthesis, pyruvate => 2-oxobutanoate (module M00535, partly present)]
Step 1: Pyruvate => (R)-2-Methylmalate. Reaction R07399. No gene is listed for this step.
Step 2: (R)-2-Methylmalate => 2-Methylmaleate. (R)-2-Methylmalate <=> 2-Methylmaleate + H2O (R03896, EC 4.2.1.35). Catalysed by 3-isopropylmalate/(R)-2-methylmalate dehydratase large subunit: leuC; 3-isopropylmalate/(R)-2-methylmalate dehydratase small subunit: leuD.
Step 3: 2-Methylmaleate => D-erythro-3-Methylmalate. 2-Methylmaleate + H2O <=> D-erythro-3-Methylmalate (R03898, EC 4.2.1.35). Catalysed by 3-isopropylmalate/(R)-2-methylmalate dehydratase large subunit: leuC; 3-isopropylmalate/(R)-2-methylmalate dehydratase small subunit: leuD.
Step 4: D-erythro-3-Methylmalate => 2-Oxobutanoate. 2-Oxobutanoate + CO2 + NADH + H+ <=> D-erythro-3-Methylmalate + NAD+ (R00994, EC 1.1.1.85). Catalysed by 3-isopropylmalate dehydrogenase: leuB.

[Further reactions]
* L-Threonine => 2-Oxobutanoate. L-Threonine <=> 2-Oxobutanoate + Ammonia (R00996, EC 4.3.1.19). Catalysed by threonine dehydratase: ilvA (AWOD_I_2625).
* 3-Methyl-2-oxobutanoic acid <=> L-Valine. L-Valine + Pyruvate <=> 3-Methyl-2-oxobutanoic acid + L-Alanine (R01215, EC 2.6.1.66). Catalysed by valine--pyruvate aminotransferase: avtA (AWOD_I_0014); alanine-synthesizing transaminase: AWOD_I_1792.

[Modules complete in this genome]
* Leucine biosynthesis, 2-oxoisovalerate => 2-oxoisocaproate (M00432)
